Organism: Paraburkholderia tuberum. Proteins placed by automatic annotation (unreviewed entries).

Member: phosphogluconate dehydratase (EC 4.2.1.12). Genes: edd (SAMN05445850_1033, A0A1H1BYR1)
  6-phospho-D-gluconate = 2-dehydro-3-deoxy-6-phospho-D-gluconate + H2O [RHEA:17277]

Pathway: Entner-Doudoroff pathway (carbohydrate metabolism) in Paraburkholderia tuberum.
